Menaquinone biosynthesis in Lichenicola cladoniae PAMC 26569

Genome GCF_013201075.1 (Alphaproteobacteria); 5 of 12 orthologous groups present.

- MenH, 2-succinyl-6-hydroxy-2,4-cyclohexadiene-1-carboxylate synthase (COG0596; EC 4.2.99.20): HN018_RS02010 (WP_171836085.1, 298 aa), HN018_RS02380 (WP_204259641.1, 289 aa), HN018_RS03015 (WP_171836443.1, 324 aa), HN018_RS03785 (WP_171837698.1, 268 aa), HN018_RS03890 (WP_171837627.1, 297 aa), HN018_RS04000 (WP_171837919.1, 317 aa), HN018_RS04015 (WP_171837917.1, 286 aa), HN018_RS04115 (WP_171837452.1, 286 aa), HN018_RS07775 (WP_171835073.1, 255 aa), HN018_RS08215 (WP_171836012.1, 325 aa), HN018_RS08445 (WP_239479142.1, 313 aa), HN018_RS08510 (WP_171835961.1, 265 aa), HN018_RS10585 (WP_239479200.1, 332 aa), HN018_RS12605 (WP_171836346.1, 315 aa), HN018_RS13855 (WP_171836705.1, 325 aa), HN018_RS14225 (WP_171833430.1, 273 aa), HN018_RS19850 (WP_239478843.1, 459 aa), HN018_RS20965 (WP_171836990.1, 418 aa), HN018_RS22365 (WP_171836576.1, 304 aa), HN018_RS23110 (WP_171837950.1, 255 aa), HN018_RS24655 (WP_171837579.1, 336 aa), HN018_RS24665 (WP_171837581.1, 269 aa), HN018_RS27590 (WP_171836860.1, 290 aa), HN018_RS27710 (WP_239479483.1, 295 aa)
  5-enolpyruvoyl-6-hydroxy-2-succinyl-cyclohex-3-ene-1-carboxylate = (1R,6R)-6-hydroxy-2-succinyl-cyclohexa-2,4-diene-1-carboxylate + pyruvate
- MenE/FadK, O-succinylbenzoic acid-CoA ligase (COG0318; EC 6.2.1.26): HN018_RS15230 (WP_239478719.1, 1144 aa), HN018_RS17095 (WP_171832948.1, 401 aa), HN018_RS18580 (WP_171835128.1, 575 aa), HN018_RS21710 (WP_171834233.1, 571 aa)
  2-succinylbenzoate + ATP + CoA = 2-succinylbenzoyl-CoA + AMP + diphosphate
- FadM, 1,4-dihydroxy-2-naphthoyl-CoA hydrolase (COG0824; EC 3.1.2.28): HN018_RS03165 (WP_239478975.1, 177 aa), HN018_RS08240 (WP_275434260.1, 142 aa)
  1,4-dihydroxy-2-naphthoyl-CoA + H2O = 1,4-dihydroxy-2-naphthoate + CoA + H(+)
- Add, 6-amino-6-deoxyfutalosine deaminase (COG1816; EC 3.5.4.40): HN018_RS14990 (WP_239478704.1, 490 aa)
  6-amino-6-deoxyfutalosine + H2O + H(+) = futalosine + NH4(+)
- MtnN, Futalosine hydrolase (COG0775; EC 3.2.2.26): HN018_RS00135 (WP_171834271.1, 220 aa), HN018_RS08430 (WP_171835975.1, 493 aa)
  futalosine + H2O = dehypoxanthine futalosine + hypoxanthine
Not found in this genome: MenF (COG1169), MenD (COG1165), MenC (COG1441), MenB (COG0447), MenA (COG1575), MqnA (COG1427), MqnD (COG2107)
